Organism: Hydrocarboniphaga daqingensis. Proteins placed by automatic annotation (unreviewed entries).

Member: dTDP-4-dehydrorhamnose reductase (EC 1.1.1.133). Genes: SAMN04488068_1633 (A0A1M5N507)
  dTDP-beta-L-rhamnose + NADP(+) = dTDP-4-dehydro-beta-L-rhamnose + NADPH + H(+) [RHEA:21796]

Pathway: LPS O-antigen biosynthesis (bacterial outer membrane biogenesis) in Hydrocarboniphaga daqingensis.
